L-phenylalanine degradation in Variovorax gossypii

Class: Amino-acid degradation. Proteins placed by automatic annotation (unreviewed entries).

Sub-pathway: acetoacetate and fumarate from L-phenylalanine
Step 1 of 6: phenylalanine 4-monooxygenase (EC 1.14.16.1). Genes: EJP69_22795 (A0A431TGW6)
  (6R)-L-erythro-5,6,7,8-tetrahydrobiopterin + L-phenylalanine + O2 = (4aS,6R)-4a-hydroxy-L-erythro-5,6,7,8-tetrahydrobiopterin + L-tyrosine [RHEA:20273]

Not placed at a step:
Other members. Genes: fahA (EJP69_21350, A0A3S0IBX7), fahA (EJP69_22315, A0A431TH40)
